EMBL GEMs Azospirillum thiophilum BV S: Murein Biosynthesis
Organism: Azospirillum thiophilum BV S
11 reactions and 9 genes.
The model file names no subsystems; reactions are grouped by the subsystem or pathway that their identifiers have in BiGG, VMH, KEGG or MetaCyc, so a group may be only a fragment of its pathway.

reaction | equation | compartment | EC | gene rule | PMID
Murein D,D-carboxypeptidase (murein5p3p) (periplasm) | H2O + Two linked disacharide pentapeptide and tripeptide murein units (uncrosslinked, middle of chain) → D-Alanine + Two linked disacharide tetrapeptide and tripeptide murein units (uncrosslinked, middle of chain) | periplasm | 3.4.16.4 | WP_045580350.1 or WP_082109107.1 | -
Murein polymerizing transglycosylase | 2 Undecaprenyl-diphospho-N-acetylmuramoyl-(N-acetylglucosamine)-L-ala-D-glu-meso-2,6-diaminopimeloyl-D-ala-D-ala [cytosol] → 2 H+ [cytosol] + 2 Undecaprenyl diphosphate [cytosol] + Two linked disacharide pentapeptide murein units (uncrosslinked, middle of chain) [periplasm] | several | - | WP_045580689.1 or WP_045581420.1 or WP_045581774.1 or WP_082108798.1 or (WP_045584164.1 and WP_082108798.1) | -
Murein crosslinking transpeptidase 1A:(A2pm->D-ala) (periplasm) | Two linked disacharide pentapeptide murein units (uncrosslinked, middle of chain) → D-Alanine + Two disacharide linked murein units, pentapeptide crosslinked tetrapeptide (A2pm->D-ala) (middle of chain) | periplasm | - | WP_045580769.1 or WP_045581774.1 | -
Murein D,D-carboxypeptidase (murein5px4p) (periplasm) | H2O + Two disacharide linked murein units, pentapeptide crosslinked tetrapeptide (A2pm->D-ala) (middle of chain) → D-Alanine + Two disacharide linked murein units, tetrapeptide corsslinked tetrapeptide (A2pm->D-ala) (middle of chain) | periplasm | 3.4.16.4 | WP_045580350.1 or WP_082109107.1 | -
Murein crosslinking transpeptidase 1B:(A2pm->A2pm) (periplasm) | Two linked disacharide pentapeptide murein units (uncrosslinked, middle of chain) → D-Alanyl-D-alanine + Two disacharide linked murein units, pentapeptide corsslinked tripeptide (A2pm->A2pm) (middle of chain) | periplasm | - | WP_045580769.1 or WP_045581774.1 | -
Murein L,D-carboxypeptidase (murein5px3p) (periplasm) | H2O + Two disacharide linked murein units, pentapeptide corsslinked tripeptide (A2pm->A2pm) (middle of chain) → D-Alanyl-D-alanine + Two disacharide linked murein units, tripeptide crosslinked tripeptide (A2pm->A2pm) (middle of chain) | periplasm | 3.4.17.13 | - | -
Murein D,D-carboxypeptidase (murein5p5p) (periplasm) | H2O + Two linked disacharide pentapeptide murein units (uncrosslinked, middle of chain) → D-Alanine + Two linked disacharide pentapeptide and tetrapeptide murein units (uncrosslinked, middle of chain) | periplasm | 3.4.16.4 | WP_045580350.1 or WP_082109107.1 | -
Murein D,D-carboxypeptidase (murein5p4p) (periplasm) | H2O + Two linked disacharide pentapeptide and tetrapeptide murein units (uncrosslinked, middle of chain) → D-Alanine + Two linked disacharide tetrapeptide murein units (uncrosslinked, middle of chain) | periplasm | 3.4.16.4 | WP_045580350.1 or WP_082109107.1 | -
Murein polymerizing transglycosylase 2 (three linked units) | Undecaprenyl-diphospho-N-acetylmuramoyl-(N-acetylglucosamine)-L-ala-D-glu-meso-2,6-diaminopimeloyl-D-ala-D-ala [cytosol] + Two linked disacharide pentapeptide murein units (uncrosslinked, middle of chain) [periplasm] → H+ [cytosol] + Undecaprenyl diphosphate [cytosol] + Three linked disacharide pentapeptide murein units (uncrosslinked, middle of chain) [periplasm] | several | - | WP_045581774.1 or WP_052709917.1 or WP_082108798.1 or (WP_045584164.1 and WP_082108798.1) | -
Murein crosslinking transpeptidase 1A:(A2pm->D-ala) (periplasm) | Three linked disacharide pentapeptide murein units (uncrosslinked, middle of chain) → 2 D-Alanine + Three disacharide linked murein units (pentapeptide crosslinked tetrapeptide (A2pm->D-ala) tetrapeptide corsslinked tetrapeptide (A2pm->D-ala)) (middle of chain) | periplasm | - | WP_045580769.1 or WP_045581774.1 | -
Murein D,D-carboxypeptidase (murein5px4px4p) (periplasm) | H2O + Three disacharide linked murein units (pentapeptide crosslinked tetrapeptide (A2pm->D-ala) tetrapeptide corsslinked tetrapeptide (A2pm->D-ala)) (middle of chain) → D-Alanine + Three disacharide linked murein units (tetrapeptide crosslinked tetrapeptide (A2pm->D-ala) & tetrapeptide corsslinked tetrapeptide (A2pm->D-ala)) (middle of chain) | periplasm | 3.4.16.4 | WP_045580350.1 or WP_082109107.1 | -